MapMan bin: Amino acid metabolism > degradation > branched-chain amino acid > branched-chain alpha-keto acid dehydrogenase complex > E1 2-oxoisovalerate dehydrogenase subcomplex
Species: Utricularia gibba
Database: MapMan bin assignment (PLAZA 5.0)
Identifier: 4.2.7.2.1
Parent bin: Amino acid metabolism > degradation > branched-chain amino acid > branched-chain alpha-keto acid dehydrogenase complex
Child terms with annotated genes: Amino acid metabolism > degradation > branched-chain amino acid > branched-chain alpha-keto acid dehydrogenase complex > E1 2-oxoisovalerate dehydrogenase subcomplex > subunit alpha (1); Amino acid metabolism > degradation > branched-chain amino acid > branched-chain alpha-keto acid dehydrogenase complex > E1 2-oxoisovalerate dehydrogenase subcomplex > subunit beta (1)

Amino acid metabolism > degradation > branched-chain amino acid > branched-chain alpha-keto acid dehydrogenase complex > E1 2-oxoisovalerate dehydrogenase subcomplex > subunit alpha (1):
unitig_27.g25342

Amino acid metabolism > degradation > branched-chain amino acid > branched-chain alpha-keto acid dehydrogenase complex > E1 2-oxoisovalerate dehydrogenase subcomplex > subunit beta (1):
- unitig_22.g5857
